A KEGG organism pathway
Organism: Haemophilus haemolyticus (Prokaryotes > Bacteria > other Gammaproteobacteria > Haemophilus)
Projected from a reference pathway through KEGG orthologs, so not all of it need apply to this organism.

Genes
* rppH (NCTC10839_00856): RNA pyrophosphohydrolase [K08311; EC 3.6.1.-]
* rng_1 (NCTC10839_00919): Ribonuclease G [K08300; EC 3.1.26.12]
* rhlB (NCTC10839_00901): ATP-dependent RNA helicase rhlB [K03732; EC 5.6.2.7]
* eno (NCTC10839_00177): Enolase [K01689; EC 4.2.1.11]
* pnp (NCTC10839_00772): Polyribonucleotide nucleotidyltransferase [K00962; EC 2.7.7.8]
* rnr (NCTC10839_00108): Ribonuclease R [K12573; EC 3.1.13.1]
* deaD (NCTC10839_00770): Cold-shock DEAD box protein A [K05592; EC 5.6.2.7]
* recQ (NCTC10839_00434): ATP-dependent DNA helicase recQ [K03654; EC 5.6.2.4]
* rho (NCTC10839_00850): Transcription termination factor Rho [K03628]
* pfkA (NCTC10839_00011): 6-phosphofructokinase isozyme 1 [K00850; EC 2.7.1.11]
* dnaK (NCTC10839_01698): Heat shock protein 70 [K04043]
* groL (NCTC10839_00281): chaperonin GroEL [K04077; EC 5.6.1.7]
* hfq (NCTC10839_00917): RNA-binding protein Hfq [K03666]
* pcnB (NCTC10839_01028): Poly(A) polymerase precursor [K00970; EC 2.7.7.19]

Name of this pathway: RNA degradation - Haemophilus haemolyticus
KEGG pathway hhz03018
Class: Genetic Information Processing > Folding, sorting and degradation
